guanosine deoxyribonucleotides de novo biosynthesis I

Organism: Saccharomyces cerevisiae S288C
Source: YeastCyc 27.5
This pathway was predicted computationally in this organism.

Reactions in order:
1. GDP + a reduced thioredoxin => dGDP + an oxidized thioredoxin + H2O (EC 1.17.4.1; GDPREDUCT-RXN)
   enzyme: GDP reductase, encoded by RNR2 (YJL026W) + RNR4 (YGR180C) + RNR1 (YER070W); evidence: experimental, PMID 10716984
2. dGDP + ATP => dGTP + ADP (EC 2.7.4.6; DGDPKIN-RXN)
   enzyme: dGDP kinase, encoded by YNK1 (YKL067W); Km dGDP 250 µM; evidence: experimental, PMID 1659321

Genes (7): RNR2, RNR4, RNR1, YNK1, TRX3, TRX1, TRX2

Identifier: PWY-7226
Pathway class: Guanosine Deoxyribonucleotide De Novo Biosynthesis
Part of: superpathway of purine nucleotides de novo biosynthesis I; superpathway of guanosine nucleotides de novo biosynthesis I
Linked pathways: GDP -> guanosine ribonucleotides de novo biosynthesis
Evidence: computational
